Citric acid cycle in Herbaspirillum huttiense subsp putei IAM 15032
Subsystem of AGORA2 Herbaspirillum huttiense subsp putei IAM 15032, a genome-scale metabolic model of Herbaspirillum huttiense subsp putei IAM 15032, version 2.01. It holds 23 reactions and 17 genes.
Reactions are grouped by the subsystem they have in other AGORA2 strains.

1. succinate dehyrdogenase (SUCD4), EC 1.3.99.1
   FADH2 + Ubiquinone-8 ⇌ FAD + Ubiquinol-8  (cytoplasm)
   Genes: (Herbaspirillum_huttiense_subsp_putei_IAM_15032__.RAST.CDS.3522 and Herbaspirillum_huttiense_subsp_putei_IAM_15032__.RAST.CDS.3521) or Herbaspirillum_huttiense_subsp_putei_IAM_15032__.RAST.CDS.3519 or Herbaspirillum_huttiense_subsp_putei_IAM_15032__.RAST.CDS.3520

2. 3-Carboxy-1-hydroxypropyl-ThPP:lipoamide (3CARLPDH), EC 1.2.4.2
   3-Carboxy-1-hydroxypropyl-ThPP + lipoamide ⇌ S-Succinyldihydrolipoamide + Thiamine diphosphate  (cytoplasm)
   Genes: Herbaspirillum_huttiense_subsp_putei_IAM_15032__.RAST.CDS.3525 or Herbaspirillum_huttiense_subsp_putei_IAM_15032__.RAST.CDS.2643

3. 2-oxoglutarate dehydrogenase (r0163c), EC 1.2.4.2
   2-Oxoglutarate + H+ + Thiamine diphosphate → 3-Carboxy-1-hydroxypropyl-ThPP + CO2  (cytoplasm)
   Genes: Herbaspirillum_huttiense_subsp_putei_IAM_15032__.RAST.CDS.3525 or Herbaspirillum_huttiense_subsp_putei_IAM_15032__.RAST.CDS.2643

4. aconitase (half-reaction A, Citrate hydro-lyase) (ACONTa), EC 4.2.1.3
   Citrate ⇌ cis-Aconitate + H2O  (cytoplasm)
   Genes: Herbaspirillum_huttiense_subsp_putei_IAM_15032__.RAST.CDS.3513 and Herbaspirillum_huttiense_subsp_putei_IAM_15032__.RAST.CDS.3513

5. aconitase (half-reaction B, Isocitrate hydro-lyase) (ACONTb), EC 4.2.1.3
   cis-Aconitate + H2O ⇌ Isocitrate  (cytoplasm)
   Genes: Herbaspirillum_huttiense_subsp_putei_IAM_15032__.RAST.CDS.3513 and Herbaspirillum_huttiense_subsp_putei_IAM_15032__.RAST.CDS.3513

6. isocitrate dehydrogenase NAD irreversible (ICDHxi)
   Isocitrate + NAD+ → 2-Oxoglutarate + CO2 + NADH  (cytoplasm)

7. Isocitrate Dehydrogenase (NADP) (ICDHy), EC 1.1.1.42
   Isocitrate + NADP+ → 2-Oxoglutarate + CO2 + NADPH  (cytoplasm)

8. Isocitrate lyase (ICL), EC 4.1.3.1
   Isocitrate → glyoxylate + Succinate  (cytoplasm)
   Genes: Herbaspirillum_huttiense_subsp_putei_IAM_15032__.RAST.CDS.781

9. succinate dehydrogenase (SUCD1), EC 1.3.5.2
   FAD + Succinate ⇌ FADH2 + Fumarate  (cytoplasm)
   Genes: Herbaspirillum_huttiense_subsp_putei_IAM_15032__.RAST.CDS.3519 or Herbaspirillum_huttiense_subsp_putei_IAM_15032__.RAST.CDS.3520 or (Herbaspirillum_huttiense_subsp_putei_IAM_15032__.RAST.CDS.3521 and Herbaspirillum_huttiense_subsp_putei_IAM_15032__.RAST.CDS.3522 and unknown gene)

10. fumarate reductase (FRD2), EC 1.3.99.1
   Fumarate + Menaquinol 8 → Menaquinone 8 + Succinate  (cytoplasm)
   Genes: Herbaspirillum_huttiense_subsp_putei_IAM_15032__.RAST.CDS.3521 or unknown genes and Herbaspirillum_huttiense_subsp_putei_IAM_15032__.RAST.CDS.3520 and Herbaspirillum_huttiense_subsp_putei_IAM_15032__.RAST.CDS.3519 and unknown gene) or (Herbaspirillum_huttiense_subsp_putei_IAM_15032__.RAST.CDS.3522 and Herbaspirillum_huttiense_subsp_putei_IAM_15032__.RAST.CDS.3521)

11. Malate dehydrogenase (menaquinone 8 as acceptor) (MDH3), EC 1.1.5.4
   L-malate + Menaquinone 8 → Menaquinol 8 + Oxaloacetate  (cytoplasm)
   Genes: Herbaspirillum_huttiense_subsp_putei_IAM_15032__.RAST.CDS.4861

12. citrate synthase (CS), EC 2.3.3.1, 2.3.3.16, 2.3.3.3
   Acetyl-CoA + H2O + Oxaloacetate → Citrate + CoA + H+  (cytoplasm)

13. Citrate Lyase (CITL), EC 4.1.3.6
   Citrate → Acetate + Oxaloacetate  (cytoplasm)

14. Malate Dehydrogenase (MDH), EC 1.1.1.299, 1.1.1.37
   L-malate + NAD+ ⇌ H+ + NADH + Oxaloacetate  (cytoplasm)
   Genes: Herbaspirillum_huttiense_subsp_putei_IAM_15032__.RAST.CDS.3957 or Herbaspirillum_huttiense_subsp_putei_IAM_15032__.RAST.CDS.3516

15. Oxaloacetate synthase, reversible (OAASr), EC 2.3.3.1, 2.3.3.3, 4.1.3.7
   Citrate + CoA + H+ ⇌ Acetyl-CoA + H2O + Oxaloacetate  (cytoplasm)
   Genes: Herbaspirillum_huttiense_subsp_putei_IAM_15032__.RAST.CDS.3524

16. succinate dehydrogenase (irreversible) (SUCDi), EC 1.3.5.2
   Ubiquinone-8 + Succinate → Fumarate + Ubiquinol-8  (cytoplasm)
   Genes: Herbaspirillum_huttiense_subsp_putei_IAM_15032__.RAST.CDS.3521 or (Herbaspirillum_huttiense_subsp_putei_IAM_15032__.RAST.CDS.3519 and unknown genes and Herbaspirillum_huttiense_subsp_putei_IAM_15032__.RAST.CDS.3520) or (Herbaspirillum_huttiense_subsp_putei_IAM_15032__.RAST.CDS.3522 and Herbaspirillum_huttiense_subsp_putei_IAM_15032__.RAST.CDS.3521)

17. fumarate reductase (FRD3), EC 1.3.99.1
   2-Demethylmenaquinol 8 + Fumarate → 2-Demethylmenaquinone 8 + Succinate  (cytoplasm)
   Genes: Herbaspirillum_huttiense_subsp_putei_IAM_15032__.RAST.CDS.3521 or (unknown gene and Herbaspirillum_huttiense_subsp_putei_IAM_15032__.RAST.CDS.3520 and unknown genes and Herbaspirillum_huttiense_subsp_putei_IAM_15032__.RAST.CDS.3519) or (Herbaspirillum_huttiense_subsp_putei_IAM_15032__.RAST.CDS.3521 and Herbaspirillum_huttiense_subsp_putei_IAM_15032__.RAST.CDS.3522)

18. succinyl-CoA synthetase (ADP-forming) (SUCOAS), EC 6.2.1.5
   ATP + CoA + Succinate ⇌ ADP + phosphate + Succinyl-CoA  (cytoplasm)
   Genes: Herbaspirillum_huttiense_subsp_putei_IAM_15032__.RAST.CDS.1448 and Herbaspirillum_huttiense_subsp_putei_IAM_15032__.RAST.CDS.1447

19. succinyl-CoA:enzyme N6-(dihydrolipoyl)lysine S-succinyltransferase, irreversible (r0556ci)
   dihydrolipoamide + Succinyl-CoA → S-Succinyldihydrolipoamide + CoA  (cytoplasm)
   Genes: Herbaspirillum_huttiense_subsp_putei_IAM_15032__.RAST.CDS.3526

20. fumarate reductase (FRD7), EC 1.3.99.1
   Fumarate + Ubiquinol-8 → Ubiquinone-8 + Succinate  (cytoplasm)

21. Fumarase (FUM), EC 4.2.1.2
   Fumarate + H2O ⇌ L-malate  (cytoplasm)
   Genes: Herbaspirillum_huttiense_subsp_putei_IAM_15032__.RAST.CDS.3327 or Herbaspirillum_huttiense_subsp_putei_IAM_15032__.RAST.CDS.3362

22. (S)-Malate:FAD oxidoreductase, irreversible (MALFADOi)
   FAD + L-malate → FADH2 + Oxaloacetate  (cytoplasm)
   Genes: Herbaspirillum_huttiense_subsp_putei_IAM_15032__.RAST.CDS.4861

23. Malate dehydrogenase (ubiquinone 8 as acceptor) (MDH2), EC 1.1.5.4
   L-malate + Ubiquinone-8 → Oxaloacetate + Ubiquinol-8  (cytoplasm)
   Genes: Herbaspirillum_huttiense_subsp_putei_IAM_15032__.RAST.CDS.4861